Archaeosine-tRNA biosynthesis in Pyrobaculum calidifontis JCM 11548

Class: tRNA modification. Proteins placed by automatic annotation (unreviewed entries).

Member: tRNA-guanine(15) transglycosylase (EC 2.4.2.48). Genes: tgtA (Pcal_2149, A3MY47)
  guanosine(15) in tRNA + 7-cyano-7-carbaguanine = 7-cyano-7-carbaguanosine(15) in tRNA + guanine [RHEA:43164]
